One subsystem of EMBL GEMs Lactobacillus oryzae JCM 18671 SG293, a genome-scale metabolic model of Lactobacillus oryzae JCM 18671 SG293: 17 reactions and 23 genes.
The model file names no subsystems; reactions are grouped by the subsystem or pathway that their identifiers have in BiGG, VMH, KEGG or MetaCyc, so a group may be only a fragment of its pathway.

reaction | equation | compartment | EC | gene rule | PMID
Alcohol dehydrogenase (ethanol, NADP) | Ethanol + Nicotinamide adenine dinucleotide phosphate ⇌ Acetaldehyde + H+ + Nicotinamide adenine dinucleotide phosphate - reduced | cytosol | 1.1.1.1, 1.1.1.184, 1.1.1.2 | WP_034528701.1 | -
Enolase | D-Glycerate 2-phosphate ⇌ H2O + Phosphoenolpyruvate | cytosol | 4.2.1.11 | WP_034529175.1 | -
Pyruvate kinase | ADP + H+ + Phosphoenolpyruvate → ATP + Pyruvate | cytosol | 2.7.1.40 | WP_034526721.1 | -
L-lactate dehydrogenase | L-Lactate + Nicotinamide adenine dinucleotide ⇌ H+ + Nicotinamide adenine dinucleotide - reduced + Pyruvate | cytosol | 1.1.1.27 | WP_034526472.1 or WP_034526520.1 or WP_034526999.1 | -
Pyruvate dehydrogenase | Coenzyme A + Nicotinamide adenine dinucleotide + Pyruvate → Acetyl-CoA + CO2 + Nicotinamide adenine dinucleotide - reduced | cytosol | 2.3.1.12 | (WP_034526254.1 and WP_034526256.1 and WP_034526258.1) or (WP_034526252.1 and WP_034526254.1 and WP_034526256.1 and WP_034526258.1) | -
Phosphoenolpyruvate synthase | ATP + H2O + Pyruvate → AMP + 2 H+ + Phosphoenolpyruvate + Phosphate | cytosol | 2.7.9.2 | WP_034529713.1 | -
Glycine-cleavage complex | Nicotinamide adenine dinucleotide + Dihydrolipolprotein → H+ + Nicotinamide adenine dinucleotide - reduced + Lipoylprotein | cytosol | 1.8.1.4 | WP_034526258.1 | -
Phosphoglycerate mutase | D-Glycerate 2-phosphate ⇌ 3-Phospho-D-glycerate | cytosol | 5.4.2.12 | WP_034526201.1 or WP_034527136.1 or WP_034527256.1 or WP_034528689.1 | -
Phosphoglycerate kinase | 3-Phospho-D-glycerate + ATP ⇌ 3-Phospho-D-glyceroyl phosphate + ADP | cytosol | 2.7.2.3 | WP_034529180.1 | -
Glyceraldehyde-3-phosphate dehydrogenase | Glyceraldehyde 3-phosphate + Nicotinamide adenine dinucleotide + Phosphate ⇌ 3-Phospho-D-glyceroyl phosphate + H+ + Nicotinamide adenine dinucleotide - reduced | cytosol | 1.2.1.59 | WP_034529182.1 | -
Triose-phosphate isomerase | Dihydroxyacetone phosphate ⇌ Glyceraldehyde 3-phosphate | cytosol | 5.3.1.1 | WP_034529178.1 | -
Glucose-6-phosphate phosphatase | D-Glucose 6-phosphate + H2O → D-Glucose + Phosphate | cytosol | 3.1.3.9 | WP_034528262.1 | -
Hexokinase (D-glucose:ATP) | ATP + D-Glucose → ADP + D-Glucose 6-phosphate + H+ | cytosol | 2.7.1.2 | WP_034525638.1 | -
Glucose-6-phosphate isomerase | D-Glucose 6-phosphate ⇌ D-Fructose 6-phosphate | cytosol | 5.3.1.9 | WP_034529560.1 | -
Glycogen phosphorylase | Glycogen + Phosphate → D-Glucose 1-phosphate | cytosol | - | - | -
Glucose-1-phosphate adenylyltransferase | ATP + D-Glucose 1-phosphate + H+ → ADPglucose + Diphosphate | cytosol | 2.7.7.27 | WP_034528930.1 | -
Glycogen synthase (ADPGlc) | ADPglucose → ADP + Glycogen + H+ | cytosol | 2.4.1.21 | WP_034527467.1 | -

Subsystem: Glycolysis / Gluconeogenesis